A KEGG organism pathway
Organism: Caldicellulosiruptor morganii (Prokaryotes > Bacteria > other Bacillota > Caldicellulosiruptor)
The steps and any description are KEGG's general ones. This genome's genes are matched to them by orthology.

Genes
* hfq (OTK00_001059): RNA chaperone Hfq [K03666]
* OTK00_000918: aminodeoxychorismate/anthranilate synthase component II [K01658; EC 4.1.3.27]
* OTK00_000439: ABC transporter substrate-binding protein [K01999]
* OTK00_001250: ABC transporter substrate-binding protein [K01999]
* OTK00_001252: branched-chain amino acid ABC transporter permease [K01998]
* OTK00_001253: ABC transporter ATP-binding protein [K01995]
* OTK00_001254: ABC transporter ATP-binding protein [K01996]
* ribD (OTK00_000498): bifunctional diaminohydroxyphosphoribosylaminopyrimidine deaminase/5-amino-6-(5-phosphoribosylamino)uracil reductase RibD [K11752; EC 3.5.4.26, 1.1.1.193]
* OTK00_000743: peptide ABC transporter substrate-binding protein [K15580]
* OTK00_000737: ABC transporter permease [K15581]
* OTK00_000740: ABC transporter ATP-binding protein [K15583]
* OTK00_001195: peptidase domain-containing ABC transporter [K20344]
* OTK00_001236: peptidase domain-containing ABC transporter [K20344]
* OTK00_001172: HlyD family secretion protein [K20345]
* OTK00_001188: HlyD family secretion protein [K20345]
* OTK00_001196: HlyD family secretion protein [K20345]
* OTK00_001220: HlyD family secretion protein [K20345]
* OTK00_001237: HlyD family secretion protein [K20345]
* OTK00_002410: YidC/Oxa1 family membrane protein insertase [K03217]
* secE (OTK00_000935): preprotein translocase subunit SecE [K03073]
* secG (OTK00_001885): preprotein translocase subunit SecG [K03075]
* secY (OTK00_000880): preprotein translocase subunit SecY [K03076]
* yajC (OTK00_000210): preprotein translocase subunit YajC [K03210]
* secA (OTK00_001879): preprotein translocase subunit SecA [K03070; EC 7.4.2.8]
* ftsY (OTK00_001543): signal recognition particle-docking protein FtsY [K03110]
* ffh (OTK00_000968): signal recognition particle protein [K03106; EC 3.6.5.4]
* spo0A (OTK00_001287): sporulation transcription factor Spo0A [K07699]

The pathway described above: Quorum sensing - Caldicellulosiruptor morganii
KEGG pathway cmor02024
Class: Cellular Processes > Cellular community - prokaryotes
